Phosphatidylglycerol biosynthesis in Rouxiella aceris

Class: Phospholipid metabolism. Proteins placed by automatic annotation (unreviewed entries).

Sub-pathway: phosphatidylglycerol from CDP-diacylglycerol
Step 1 of 2: CDP-diacylglycerol--glycerol-3-phosphate 1-phosphatidyltransferase (EC 2.7.8.5). Genes: pgsA (GW590_09120, A0A848MLE2)
  a CDP-1,2-diacyl-sn-glycerol + sn-glycerol 3-phosphate = a 1,2-diacyl-sn-glycero-3-phospho-(1'-sn-glycero-3'-phosphate) + CMP + H(+) [RHEA:12593]
Step 2 of 2: phosphatidylglycerophosphatase (EC 3.1.3.27). Genes: pgpA (GW590_04330, A0A848MFZ9)
  a 1,2-diacyl-sn-glycero-3-phospho-(1'-sn-glycero-3'-phosphate) + H2O = a 1,2-diacyl-sn-glycero-3-phospho-(1'-sn-glycerol) + phosphate [RHEA:33751]
